One subsystem of Aeromonadaceae.ensembl (danielriosgarza/NutritionOrNature), a genome-scale metabolic model of Aeromonas cavernicola: 11 reactions and 11 genes.
The model file names no subsystems; reactions are grouped by the subsystem or pathway that their identifiers have in BiGG, VMH, KEGG or MetaCyc, so a group may be only a fragment of its pathway.

1. 6-Amino-2-oxohexanoate cyclation
   2-Oxo-6-aminocaproate => H+ + H2O + delta1-Piperideine-2-carboxylate  (cytosol)

2. rxn06515, EC 2.1.1.43, 2.1.1.59, 2.1.1.60
   Protein lysine + S-Adenosyl-L-methionine <=> S-Adenosyl-homocysteine + H+ + Protein N6-methyl-L-lysine  (cytosol)
   Genes: 1006623.3.peg.4040

3. S-Adenosyl-L-methionine:cytochrome-c-L-lysine N6-methyltransferase, EC 2.1.1.43, 2.1.1.59, 2.1.1.60
   S-Adenosyl-L-methionine + Protein N6,N6-dimethyl-L-lysine <=> S-Adenosyl-homocysteine + Protein N6,N6,N6-trimethyl-L-lysine  (cytosol)
   Genes: 1006623.3.peg.4040

4. S-Adenosyl-L-methionine:cytochrome-c-L-lysine N6-methyltransferase, EC 2.1.1.43, 2.1.1.59, 2.1.1.60
   Protein N6-methyl-L-lysine + S-Adenosyl-L-methionine <=> S-Adenosyl-homocysteine + H+ + Protein N6,N6-dimethyl-L-lysine  (cytosol)
   Genes: 1006623.3.peg.4040

5. N2-(D-1-carboxylethyl)-L-lysine:NADP+ oxidoreductase (L-lysine-forming), EC 1.5.1.16
   Lysopine + NADP + H2O <=> Pyruvate + H+ + L-Lysine + NADPH  (cytosol)
   Genes: 1006623.3.peg.819

6. lysine racemase, EC 5.1.1.5, 5.1.1.9
   L-Lysine <=> D-Lysine  (cytosol)
   Genes: 1006623.3.peg.3612 or 1006623.3.peg.1565 or 1006623.3.peg.2749 or 1006623.3.peg.1801

7. D-2,6-Diaminohexanoic acid 5,6-aminomutase, EC 5.4.3.4
   D-Lysine <=> 2,5-Diaminohexanoate  (cytosol)
   Genes: 1006623.3.peg.508

8. L-lysine carboxy-lyase (cadaverine-forming), EC 4.1.1.18
   L-Lysine + H+ => CO2 + Cadaverine  (cytosol)
   Genes: 105751.6.peg.1486

9. L-Lysine 2,3-aminomutase, EC 5.4.3.2
   L-Lysine <=> L-beta-Lysine  (cytosol)
   Genes: 129578.3.peg.417

10. L-3-Aminobutyryl-CoA ammonia-lyase, EC 4.3.1.14
   L-3-Aminobutyryl-CoA <=> Crotonyl-CoA + H+ + NH3  (cytosol)
   Genes: 105751.6.peg.2499

11. L-Pipecolate:oxygen 1,6-oxidoreductase, EC 1.5.3.7
   O2 + L-Pipecolate => delta1-Piperideine-6-L-carboxylate + H+ + H2O2  (cytosol)
   Genes: 129578.3.peg.2322

Genes: 1006623.3.peg.4040, 1006623.3.peg.508, 1006623.3.peg.3612, 1006623.3.peg.1565, 1006623.3.peg.2749, 1006623.3.peg.1801, 1006623.3.peg.819, 105751.6.peg.1486, 105751.6.peg.2499, 129578.3.peg.417, 129578.3.peg.2322

Subsystem: Lysine degradation